Gut microbiome atlas model msp_0148c: Glutathione metabolism
Organism: Veillonella infantium (metagenomic species pangenome msp_0148c)
7 reactions.
The model file names no subsystems; reactions are grouped by the subsystem or pathway that their identifiers have in BiGG, VMH, KEGG or MetaCyc, so a group may be only a fragment of its pathway.

1. S-adenosylmethioninamine:cadaverine 3-aminopropyltransferase, EC 2.5.1.16
   S-Adenosylmethioninamine + Cadaverine -> H+ + 5-Methylthioadenosine + Aminopropylcadaverine  (cytosol)

2. glutathione:NADP+ oxidoreductase, EC 1.6.4.2, 1.8.1.7
   NADPH + H+ + Oxidized glutathione -> NADP + 2 GSH  (cytosol)

3. Glutathione:hydrogen-peroxide oxidoreductase, EC 1.11.1.9
   H2O2 + 2 GSH -> 2 H2O + Oxidized glutathione  (cytosol)

4. glutathione hydralase (periplasmic), EC 2.3.2.2, 3.4.11.4
   H2O + GSH <-> L-Glutamate + Cys-Gly  (cytosol)

5. membrane alanyl aminopeptidase, EC 3.4.11.2, 3.4.11.1, 3.4.11.23, 3.4.13.3
   H2O + Cys-Gly <-> Glycine + L-Cysteine  (cytosol)

6. 2'-deoxyribonucleoside-diphosphate:tryparedoxin-disulfide, EC 1.17.4.1
   H2O + 2'-Deoxyribonucleoside diphosphate + Tryparedoxin disulfide -> 2 H+ + Ribonucleoside diphosphate + Tryparedoxin  (cytosol)

7. 2'-deoxyribonucleoside-diphosphate:trypanothione-disulfide, EC 1.17.4.1
   TSH + Ribonucleoside diphosphate -> H2O + TSST + 2'-Deoxyribonucleoside diphosphate  (cytosol)